Glycine biosynthesis in Nocardia nova

Class: Amino-acid biosynthesis. Proteins placed by automatic annotation (unreviewed entries).

Sub-pathway: glycine from L-serine
Step 1 of 1: glycine hydroxymethyltransferase (EC 2.1.2.1). Genes: glyA (C5F51_33555, A0A2S5ZW38)
  (6R)-5,10-methylene-5,6,7,8-tetrahydrofolate + glycine + H2O = (6S)-5,6,7,8-tetrahydrofolate + L-serine [RHEA:15481]
